Organism: Helianthus annuus

Inferred computationally, by protein orthology, from the curated rice pathway; names of forms and residue numbers follow that pathway's proteins.

Steps, following the curated links (steps without a link are placed after those that make their inputs):

Step 1: Formation of LC2:VIL2 complex
Inputs: Homologues of LC2 + Homologues of VIL2
Outputs: LC2:VIL2
Location: nucleoplasm
Where:
  Homologues of LC2 = any of LOC110877469, LOC110940618, LOC110929139
  Homologues of VIL2 = any of LOC110886868, LOC110940292
  LC2:VIL2 = complex of Homologues of LC2, Homologues of VIL2

Step 2: Expression of LF
Outputs: LOC110935579
Location: nucleoplasm
Inhibitors (-): LC2:VIL2

Step 3: Expression of Hd1 under short day photoperiod
Outputs: Homologues of Hd1
Location: nucleoplasm
Inhibitors (-): LOC110935579
Where:
  Homologues of Hd1 = any of LOC110903848, LOC110879041
Leads to: step 4

Step 4: Expression of Ghd8 under short day photoperiod
Outputs: LOC110907362
Location: nucleoplasm
Activators (+): Homologues of Hd1

Step 5: Homodimerization of HAF1
Inputs: 2 Homologues of HAF1
Outputs: HAF1 homodimer
Location: nucleoplasm
Where:
  Homologues of HAF1 = any of LOC118491250, LOC110936124, LOC110879418, LOC110915632, LOC110942394
  HAF1 homodimer = complex of 2 Homologues of HAF1

Step 6: Binding of HAF1 to Hd1
Inputs: HAF1 homodimer + Homologues of Hd1
Outputs: Hd1:HAF1
Location: nucleoplasm
Enzyme or catalyst: HAF1 homodimer, ubiquitin protein ligase activity
Where:
  Hd1:HAF1 = complex of HAF1 homodimer, Homologues of Hd1

Step 7: Ubiquitin mediated degradation of Hd1
Inputs: Hd1:HAF1
Outputs: Homologues of Hd1 ubi
Location: nucleoplasm
Where:
  Homologues of Hd1 ubi = any of LOC110903848 {ubiquitinylated lysine}, LOC110879041 {ubiquitinylated lysine}

Step 8: Expression of COL13
Outputs: LOC110884206
Location: nucleoplasm
Activators (+): Homologues of PfrB
Where:
  Homologues of PfrB = any of LOC110922010, LOC110884523

Participating genes (17): LOC110877469, LOC110879041, LOC110879418, LOC110884206, LOC110884523, LOC110886868, LOC110903848, LOC110907362, LOC110915632, LOC110922010, LOC110929139, LOC110935579, LOC110936124, LOC110940292, LOC110940618, LOC110942394, LOC118491250

Name of the pathway: Short day regulated expression of florigens
Plant Reactome R-HAN-8934108; GO: inflorescence development (GO:0010229)

Parent pathway: Inflorescence development